Organism: Cucumis sativus
Source: MapMan bin assignment (MapMan store resource 536)

Abscisic acid (48):
csav3_1g002140 csav3_1g004360 csav3_1g007170 csav3_1g032340 csav3_1g033290 csav3_1g034470 csav3_1g043850 csav3_2g012080 csav3_2g014060 csav3_2g016630 csav3_3g001740 csav3_3g008140 csav3_3g013540 csav3_3g020700 csav3_3g021200 csav3_3g022000 csav3_3g033450 csav3_3g043720 csav3_3g046640 csav3_3g049190 csav3_4g002340 csav3_4g007140 csav3_4g007760 csav3_4g011730 csav3_4g017450
csav3_4g017460 csav3_4g026530 csav3_4g034320 csav3_4g035560 csav3_4g036260 csav3_5g000620 csav3_5g010560 csav3_5g014650 csav3_5g024720 csav3_5g028360 csav3_5g032350 csav3_5g036850 csav3_6g001260 csav3_6g001990 csav3_6g013680 csav3_6g016230 csav3_6g032130 csav3_6g036160 csav3_6g038580 csav3_6g038940 csav3_6g051790 csav3_7g008610 csav3_7g025250

Signalling peptides (179):
csav3_1g001300 csav3_1g002570 csav3_1g005530 csav3_1g006300 csav3_1g008270 csav3_1g008640 csav3_1g008710 csav3_1g009840 csav3_1g009960 csav3_1g010310 csav3_1g010320 csav3_1g010450 csav3_1g012600 csav3_1g013940 csav3_1g015250 csav3_1g028420 csav3_1g030270 csav3_1g030850 csav3_1g032100 csav3_1g034120 csav3_1g034140 csav3_1g034210 csav3_1g034230 csav3_1g034460 csav3_1g036260
csav3_1g036270 csav3_1g036290 csav3_1g036300 csav3_1g036650 csav3_1g042460 csav3_1g045440 csav3_2g002450 csav3_2g002580 csav3_2g002610 csav3_2g003980 csav3_2g006630 csav3_2g011430 csav3_2g012040 csav3_2g013040 csav3_2g013420 csav3_2g015000 csav3_2g016780 csav3_2g017290 csav3_2g017770 csav3_2g017800 csav3_2g025970 csav3_2g026300 csav3_2g026390 csav3_2g029490 csav3_2g030560
csav3_2g030600 csav3_2g031780 csav3_2g031980 csav3_2g033250 csav3_2g035480 csav3_2g035490 csav3_2g035500 csav3_2g036110 csav3_3g001210 csav3_3g002810 csav3_3g004660 csav3_3g007020 csav3_3g010700 csav3_3g011300 csav3_3g012930 csav3_3g015740 csav3_3g016940 csav3_3g017400 csav3_3g019520 csav3_3g023270 csav3_3g029850 csav3_3g036860 csav3_3g040570 csav3_3g041480 csav3_3g042060
csav3_3g042990 csav3_3g043680 csav3_3g044450 csav3_3g045860 csav3_3g048320 csav3_3g048330 csav3_4g000100 csav3_4g000520 csav3_4g000650 csav3_4g001570 csav3_4g001720 csav3_4g002160 csav3_4g002680 csav3_4g002840 csav3_4g003150 csav3_4g004030 csav3_4g009950 csav3_4g010200 csav3_4g010210 csav3_4g010220 csav3_4g010240 csav3_4g027260 csav3_4g032960 csav3_4g033240 csav3_4g033250
csav3_4g034130 csav3_4g034770 csav3_4g034910 csav3_4g036080 csav3_5g000410 csav3_5g003050 csav3_5g006540 csav3_5g012830 csav3_5g014240 csav3_5g015230 csav3_5g015240 csav3_5g015270 csav3_5g017460 csav3_5g017480 csav3_5g026780 csav3_5g028390 csav3_5g028910 csav3_5g029110 csav3_5g029710 csav3_5g032800 csav3_5g033190 csav3_5g033480 csav3_5g033860 csav3_5g033990 csav3_5g034340
csav3_5g037290 csav3_5g037710 csav3_5g038600 csav3_5g038610 csav3_6g002250 csav3_6g002570 csav3_6g004690 csav3_6g004940 csav3_6g005210 csav3_6g015660 csav3_6g017190 csav3_6g017390 csav3_6g018750 csav3_6g022040 csav3_6g035890 csav3_6g036050 csav3_6g036630 csav3_6g037620 csav3_6g038300 csav3_6g039840 csav3_6g041820 csav3_6g041870 csav3_6g043140 csav3_6g043150 csav3_6g043170
csav3_6g043590 csav3_6g043600 csav3_6g043640 csav3_6g043760 csav3_6g044290 csav3_6g044450 csav3_6g045330 csav3_6g048340 csav3_6g050430 csav3_6g050690 csav3_6g050700 csav3_6g052410 csav3_7g003120 csav3_7g004320 csav3_7g004400 csav3_7g007500 csav3_7g007840 csav3_7g021300 csav3_7g021310 csav3_7g021540 csav3_7g024800 csav3_7g024830 csav3_7g025870 csav3_7g026610 csav3_7g031640
csav3_7g032450 csav3_7g033020 csav3_7g033880 csav3_ung233300

Auxin (79):
csav3_1g001250, csav3_1g004350, csav3_1g007160, csav3_1g008730, csav3_1g021860, csav3_1g024190, csav3_1g026650, csav3_1g030930, csav3_1g032010, csav3_1g036980, csav3_1g039020, csav3_1g039030, csav3_1g045520, csav3_2g001050, csav3_2g002730, csav3_2g003060, csav3_2g004120, csav3_2g004130, csav3_2g006820, csav3_2g008380, csav3_2g009030, csav3_2g009610, csav3_2g009700, csav3_2g012400, csav3_2g013210,
csav3_2g013230, csav3_2g013720, csav3_2g018260, csav3_2g030510, csav3_2g031080, csav3_2g031710, csav3_2g032150, csav3_3g000160, csav3_3g000170, csav3_3g000190, csav3_3g005590, csav3_3g011490, csav3_3g011620, csav3_3g012650, csav3_3g012660, csav3_3g017920, csav3_3g018080, csav3_3g023380, csav3_3g023550, csav3_3g026270, csav3_3g026280, csav3_3g027660, csav3_3g028380, csav3_3g028570, csav3_3g041710,
csav3_3g046370, csav3_3g047830, csav3_3g047850, csav3_3g048460, csav3_4g001850, csav3_4g027450, csav3_4g029470, csav3_4g037660, csav3_5g004700, csav3_5g013380, csav3_5g028500, csav3_5g028620, csav3_5g034610, csav3_5g037960, csav3_5g038720, csav3_5g039290, csav3_6g007230, csav3_6g035540, csav3_6g043710, csav3_6g043720, csav3_6g044680, csav3_6g049730, csav3_7g020980, csav3_7g027600, csav3_7g027610,
csav3_7g028260, csav3_7g028700, csav3_7g032960, csav3_7g033480

Brassinosteroid (37):
csav3_6g002890, csav3_6g045980, csav3_7g006290, csav3_6g050970, csav3_4g005090, csav3_6g031680, csav3_4g009310, csav3_3g043920, csav3_5g002850, csav3_4g005980, csav3_3g010190, csav3_4g034230, csav3_6g012760, csav3_2g002660, csav3_2g028510, csav3_4g025850, csav3_5g017160, csav3_3g034190, csav3_5g038650, csav3_6g016540, csav3_6g038590, csav3_4g033180, csav3_1g033010, csav3_4g008150, csav3_1g029710,
csav3_1g043930, csav3_6g042190, csav3_6g046740, csav3_7g005970, csav3_4g036710, csav3_2g027990, csav3_6g037020, csav3_5g010070, csav3_4g028870, csav3_7g034850, csav3_6g015280, csav3_4g037140

Cytokinin (66):
csav3_1g001860, csav3_1g014640, csav3_1g028690, csav3_1g031510, csav3_1g031520, csav3_1g039330, csav3_1g040500, csav3_1g040510, csav3_2g001450, csav3_2g003430, csav3_2g007100, csav3_2g025170, csav3_2g029070, csav3_2g029410, csav3_2g030700, csav3_3g013770, csav3_3g014010, csav3_3g014970, csav3_3g016780, csav3_3g020640, csav3_3g023600, csav3_3g035820, csav3_3g037780, csav3_3g040330, csav3_3g040790,
csav3_3g045750, csav3_4g001620, csav3_4g007160, csav3_4g027750, csav3_4g028910, csav3_4g028950, csav3_4g028960, csav3_4g029770, csav3_4g035760, csav3_4g036030, csav3_4g036720, csav3_5g006200, csav3_5g011030, csav3_5g013000, csav3_5g024480, csav3_5g027850, csav3_5g031940, csav3_5g034390, csav3_5g036740, csav3_5g039210, csav3_6g003310, csav3_6g005590, csav3_6g006510, csav3_6g008270, csav3_6g009450,
csav3_6g012720, csav3_6g013990, csav3_6g014900, csav3_6g018570, csav3_6g022600, csav3_6g031690, csav3_6g034340, csav3_6g039600, csav3_7g001550, csav3_7g008380, csav3_7g008420, csav3_7g023250, csav3_7g028650, csav3_7g030990, csav3_7g035290, csav3_ung033160

Ethylene (31):
csav3_2g011320, csav3_2g028560, csav3_ung115910, csav3_6g044400, csav3_6g015400, csav3_4g029700, csav3_7g029600, csav3_ung054460, csav3_2g028600, csav3_6g004610, csav3_2g009260, csav3_2g002930, csav3_1g030250, csav3_2g032070, csav3_2g007790, csav3_6g000890, csav3_2g001540, csav3_4g035580, csav3_1g042150, csav3_3g046430, csav3_6g039650, csav3_2g013900, csav3_3g028680, csav3_6g048630, csav3_3g012390,
csav3_4g005380, csav3_2g025850, csav3_6g037780, csav3_4g028040, csav3_4g009080, csav3_4g006090

Gibberellin (43):
csav3_3g049410, csav3_3g049400, csav3_3g001920, csav3_3g016600, csav3_3g010170, csav3_7g032870, csav3_7g032890, csav3_5g028350, csav3_6g009570, csav3_1g039360, csav3_7g020980, csav3_4g034760, csav3_2g033970, csav3_5g024130, csav3_2g011650, csav3_6g037230, csav3_3g001970, csav3_5g011160, csav3_7g023060, csav3_1g031060, csav3_3g020850, csav3_6g041260, csav3_6g031260, csav3_7g032880, csav3_4g033930,
csav3_3g036510, csav3_7g028420, csav3_2g031670, csav3_3g001940, csav3_6g006520, csav3_3g049380, csav3_7g030210, csav3_2g026400, csav3_2g031680, csav3_2g011110, csav3_1g032430, csav3_3g001930, csav3_6g051750, csav3_7g032900, csav3_6g005990, csav3_6g003430, csav3_5g005560, csav3_4g007790

Jasmonic acid (35):
csav3_3g007230, csav3_5g030460, csav3_5g010180, csav3_4g023880, csav3_5g004440, csav3_7g010160, csav3_4g023840, csav3_4g023920, csav3_3g027050, csav3_4g023820, csav3_3g008950, csav3_3g037130, csav3_7g010170, csav3_1g040870, csav3_3g035230, csav3_2g024620, csav3_4g023930, csav3_5g010170, csav3_4g023910, csav3_3g030830, csav3_1g000630, csav3_4g023830, csav3_2g028330, csav3_4g023810, csav3_6g008720,
csav3_3g008270, csav3_7g034390, csav3_5g023060, csav3_5g008910, csav3_3g033740, csav3_1g014690, csav3_4g037110, csav3_5g026120, csav3_3g045390, csav3_5g039150

Salicylic acid (5):
csav3_4g007550, csav3_1g002150, csav3_5g001480, csav3_2g015190, csav3_2g015200

Strigolactone (17):
csav3_1g029520, csav3_1g030830, csav3_1g031950, csav3_1g036230, csav3_2g008310, csav3_2g008820, csav3_2g013780, csav3_2g026180, csav3_2g030870, csav3_3g000970, csav3_3g014440, csav3_3g037800, csav3_4g035740, csav3_6g001870, csav3_6g004390, csav3_6g008730, csav3_7g005710

MapMan bin: Phytohormone action
Identifier: 11
Child terms with annotated genes: Phytohormone action > abscisic acid (48); Phytohormone action > signalling peptides (179); Phytohormone action > auxin (79); Phytohormone action > brassinosteroid (37); Phytohormone action > cytokinin (66); Phytohormone action > ethylene (31); Phytohormone action > gibberellin (43); Phytohormone action > jasmonic acid (35); Phytohormone action > salicylic acid (5); Phytohormone action > strigolactone (17)
